MapMan bin: Secondary metabolism > phenolics > p-coumaroyl-CoA biosynthesis > phenylalanine ammonia lyase activity > phenylalanine ammonia lyase (PAL)
Species: Miscanthus sinensis
Database: MapMan bin assignment (PLAZA 5.0)
Identifier: 9.2.1.1.1
Parent bin: Secondary metabolism > phenolics > p-coumaroyl-CoA biosynthesis > phenylalanine ammonia lyase activity

Genes assigned to this bin (12):
- Misin08G206300
- Misin01G406100
- Misin04G252900
- Misin11G145000
- Misin03G156400
- Misin07G412600
- Misin01G295000
- Misin08G206400
- Misin07G412300
- Misin06G336000
- Misin12G150500
- MisinT589400
